Organism: Erwinia billingiae Eb661. Proteins placed by automatic annotation (unreviewed entries).

Sub-pathway: UDP-alpha-D-glucuronate from UDP-alpha-D-glucose
Step 1 of 1: UDP-glucose 6-dehydrogenase (EC 1.1.1.22). Genes: ugd (EbC_24050, D8MSX9)
  UDP-alpha-D-glucose + 2 NAD(+) + H2O = UDP-alpha-D-glucuronate + 2 NADH + 3 H(+) [RHEA:23596]

Pathway: UDP-alpha-D-glucuronate biosynthesis (nucleotide-sugar biosynthesis) in Erwinia billingiae Eb661.
